Proteasome - Rhodococcus aetherivorans
KEGG pathway rav03050
Organism: Rhodococcus aetherivorans (Prokaryotes > Bacteria > Actinomycetota > Rhodococcus)
Genes are placed on KEGG's reference pathway by orthology. The organism may not use every step.
Class: Genetic Information Processing > Folding, sorting and degradation

[Genes]
- AAT18_13800: proteasome subunit alpha [K03432; EC 3.4.25.1]
- AAT18_13795: proteasome subunit beta [K03433; EC 3.4.25.1]
